Organism: Brumimicrobium aurantiacum. Proteins placed by automatic annotation (unreviewed entries).

Sub-pathway: L-glutamate from L-proline
Step 2 of 2: L-glutamate gamma-semialdehyde dehydrogenase (EC 1.2.1.88). Genes: pruA (DXU93_07695, A0A3E1EXW4)
  L-glutamate 5-semialdehyde + NAD(+) + H2O = L-glutamate + NADH + 2 H(+) [RHEA:30235]

Pathway: L-proline degradation into L-glutamate (amino-acid degradation) in Brumimicrobium aurantiacum.
